L-serine biosynthesis in Marchantia polymorpha

Class: Amino-acid biosynthesis. Proteins placed by automatic annotation (unreviewed entries).

Sub-pathway: L-serine from 3-phospho-D-glycerate
Step 1 of 3: phosphoglycerate dehydrogenase (EC 1.1.1.95). Genes: MARPO_0030s0029 (A0A2R6X868)
  (2R)-3-phosphoglycerate + NAD(+) = 3-phosphooxypyruvate + NADH + H(+) [RHEA:12641]
Step 2 of 3: phosphoserine transaminase (EC 2.6.1.52). Genes: MARPO_0033s0118 (A0A2R6X6K4)
  O-phospho-L-serine + 2-oxoglutarate = 3-phosphooxypyruvate + L-glutamate [RHEA:14329]
  4-(phosphooxy)-L-threonine + 2-oxoglutarate = (R)-3-hydroxy-2-oxo-4-phosphooxybutanoate + L-glutamate [RHEA:16573]

Not placed at a step:
Other members. Genes: MARPO_0023s0019 (A0A2R6XCD7)
